Organism: Dissulfurirhabdus thermomarina. Proteins placed by automatic annotation (unreviewed entries).

Sub-pathway: L-homocysteine from S-adenosyl-L-homocysteine
Step 1 of 1: adenosylhomocysteinase (EC 3.13.2.1). Genes: ahcY (G3N55_03275, A0A6N9TN50)
  S-adenosyl-L-homocysteine + H2O = L-homocysteine + adenosine [RHEA:21708]

Pathway: L-homocysteine biosynthesis (amino-acid biosynthesis) in Dissulfurirhabdus thermomarina.
